Organism: Arabidopsis thaliana
Source: PlantRegMap
Method: promoter motif matches that lie in conserved elements or pass the FunTFBS conservation filter

Targets with a functional binding site (FunTFBS) (537):
2-Cys Prx B, AAP8, AAT, ABCG8, ABO5, ACP3, AGO5, AGP18, AP1, APK2B, ARK2, ARO1, ARP4A, AT1G01760, AT1G02960, AT1G03070, AT1G03910, AT1G04720, AT1G04778, AT1G04945, AT1G05136, AT1G06200, AT1G06210, AT1G06840, AT1G07119,
AT1G08210, AT1G08845, AT1G11010, AT1G11020, AT1G11370, AT1G11710, AT1G12020, AT1G12050, AT1G12130, AT1G14060, AT1G14190, AT1G14970, AT1G14990, AT1G15230, AT1G15240, AT1G15530, AT1G15825, AT1G16000, AT1G16270, AT1G16445, AT1G18560, AT1G18680, AT1G19485, AT1G19740, AT1G20100,
AT1G20110, AT1G20290, AT1G21200, AT1G21528, AT1G21610, AT1G23100, AT1G23410, AT1G23700, AT1G23720, AT1G25240, AT1G25300, AT1G25360, AT1G27570, AT1G28070, AT1G29250, AT1G30755, AT1G34020, AT1G36070, AT1G43245, AT1G47900, AT1G53350, AT1G53760, AT1G55880, AT1G55890, AT1G56180,
AT1G56190, AT1G56350, AT1G57720, AT1G58150, AT1G58684, AT1G58983, AT1G61770, AT1G62970, AT1G63490, AT1G65550, AT1G66110, AT1G67792, AT1G68140, AT1G69070, AT1G69300, AT1G71900, AT1G72090, AT1G73885, AT1G77170, AT1G77480, AT1G77940, AT1G79075, AT1G79260, AT1G80610, AT2G01480,
AT2G01710, AT2G01820, AT2G02900, AT2G02970, AT2G03130, AT2G05752, AT2G07715, AT2G07758, AT2G10608, AT2G10920, AT2G13422, AT2G15610, AT2G17705, AT2G18090, AT2G21290, AT2G21680, AT2G21720, AT2G22400, AT2G23070, AT2G23118, AT2G23348, AT2G25200, AT2G25320, AT2G25800, AT2G28480,
AT2G29770, AT2G29780, AT2G30160, AT2G30560, AT2G31920, AT2G32090, AT2G35040, AT2G35050, AT2G35220, AT2G35945, AT2G37035, AT2G37310, AT2G37320, AT2G38330, AT2G38660, AT2G39530, AT2G41945, AT2G41950, AT2G42650, AT2G44090, AT2G44660, AT2G44730, AT2G46160, AT2G46230, AT2G46630,
AT2G46900, AT2G46910, AT3G01620, AT3G01630, AT3G01790, AT3G01800, AT3G01820, AT3G02190, AT3G02200, AT3G02630, AT3G02740, AT3G03230, AT3G03980, AT3G04350, AT3G04490, AT3G05570, AT3G06410, AT3G06470, AT3G07215, AT3G07300, AT3G09360, AT3G09410, AT3G09670, AT3G09720, AT3G09730,
AT3G10680, AT3G10860, AT3G11110, AT3G11450, AT3G11460, AT3G11960, AT3G13440, AT3G15280, AT3G15290, AT3G16740, AT3G19630, AT3G19940, AT3G21351, AT3G22180, AT3G23750, AT3G24518, AT3G24860, AT3G25210, AT3G26490, AT3G26580, AT3G26700, AT3G28420, AT3G28720, AT3G29305, AT3G29310,
AT3G30220, AT3G42150, AT3G42310, AT3G44400, AT3G44850, AT3G45880, AT3G48237, AT3G48460, AT3G49400, AT3G49410, AT3G50130, AT3G50230, AT3G52130, AT3G52350, AT3G52860, AT3G53580, AT3G53640, AT3G53650, AT3G54000, AT3G57210, AT3G57570, AT3G58140, AT3G58660, AT3G59068, AT3G61080,
AT3G61550, AT3G62200, AT3G62810, AT3G63480, AT4G00893, AT4G00895, AT4G01040, AT4G01400, AT4G01990, AT4G01995, AT4G03540, AT4G04790, AT4G05090, AT4G09649, AT4G13720, AT4G14145, AT4G14805, AT4G14840, AT4G15030, AT4G15830, AT4G16710, AT4G17920, AT4G18150, AT4G18460, AT4G18465,
AT4G19610, AT4G21110, AT4G25290, AT4G25300, AT4G25550, AT4G25680, AT4G26480, AT4G26490, AT4G28010, AT4G28020, AT4G28180, AT4G28800, AT4G29120, AT4G29310, AT4G29480, AT4G29490, AT4G30097, AT4G30845, AT4G30990, AT4G31150, AT4G32350, AT4G32510, AT4G32900, AT4G33960, AT4G33985,
AT4G34310, AT4G38932, AT4G39838, AT5G01160, AT5G01175, AT5G05200, AT5G05210, AT5G05550, AT5G05600, AT5G06120, AT5G06280, AT5G06360, AT5G06410, AT5G07650, AT5G07760, AT5G09540, AT5G10900, AT5G10910, AT5G11230, AT5G11480, AT5G13830, AT5G14850, AT5G15870, AT5G16010, AT5G16220,
AT5G16420, AT5G18180, AT5G18550, AT5G18661, AT5G19300, AT5G19900, AT5G19960, AT5G21050, AT5G22794, AT5G24170, AT5G24340, AT5G24640, AT5G25420, AT5G26180, AT5G27330, AT5G28660, AT5G28740, AT5G28750, AT5G37930, AT5G40500, AT5G41071, AT5G42110, AT5G42140, AT5G42770, AT5G44450,
AT5G44540, AT5G45220, AT5G45790, AT5G46030, AT5G47435, AT5G48830, AT5G48835, AT5G50230, AT5G50360, AT5G51110, AT5G51360, AT5G52030, AT5G52780, AT5G53010, AT5G53070, AT5G56140, AT5G59740, AT5G59945, AT5G60460, AT5G60610, AT5G60820, AT5G60963, AT5G61412, AT5G62580, AT5G63000,
AT5G63010, AT5G64670, AT5G64680, AT5G65207, AT5G65445, AT5G67170, AT5G67200, AT5G67220, ATL43, ATLIG4, ATMG00140, ATMG00250, ATMG00360, ATP-PRT2, ATSIK, AtSPO22, ATTRX4, ATVPS33, ATXR6, BAG6, BRM, BTF3, CAL, ccb206, CESA2,
CEV1, CIPK18, CKA3, CLUB, COR314-TM2, CP12-3, CPSF73-II, CW7, CYCP4;1, CYTC6A, DEAR2, DRB4, DRM2, DTA4, EBS5, EDA9, EIF2 BETA, EIF3E, ELC, ELF7, ELO3, emb2386, emb2411, EMB2421, emb2734,
emb2737, EMB2786, EMB3143, ENT1, ERF14, ERL2, EULS3, EXO84B, FBL17, FC1, FCLY, FHIT, FIP2, FLA17, FLD, FRS5, GDI1, GLCAK, GolS1, GulLO3, GUN4, HCEF1, HEN2, Hrd1A, HUB2,
HVA22H, IDH-V, INO80, KAK, LACS9, LBD19, LCL1, LEJ1, LpxC1, LpxC4, LSM3A, LSMT-L, MAML-4, MCM8, MDAR1, MED22B, MIR414, MLO13, MLO9, MS5, MSR1, MYB77, MYBR1, NAC015, NAGK,
NAP7, NET3A, NF-YC4, NFXL2, NMT1, NOXY38, NUC, OTP43, OTP85, PAA1, PAP13, PAP15, PCB2, PDE331, PDIL5-1, PERK12, PERK14, PERK7, PEX11E, PGPS2, PHR1, PI-4KBETA2, PIMT2, PK1, PLP5,
PNM1, PnsL2, POP4, PP2-B1, PPa3, PRA1.E, PRHA, PRORP2, PUB22, PUB23, PUB49, PUM17, RABA4C, RAPTOR1, RBL5, RBP47A, RBP47B, RECQL2, RIBA3, RLK, RLK902, RPA70C, RPI2, RPL3P, RPS28,
RR14, RRG, RRP41L, RS31a, RSH4, SAUR9, SCY2, SEC8, SINAT2, SK20, SK21, SLO1, SLP1, SSP, STV1, STY1, STY2, SUC2, SULA, SWI3C, TBL42, TEX1, Tic20-I, TOP3A, UBP17,
UBP7, UCNL, UCP3, UGD2, UKL3, VFB1, VFB2, VPS15, WTF1, XXT4, Y14, ZIM

Targets with a motif in a conserved element (1271):
AT1G02740, AT2G48100, LEA18, EMB2654, AT4G17085, AT3G61800, AT3G12260, AT5G42950, SOS5, ATMG00940, AT3G55160, emb1067, GAUT3, AT2G18400, AT1G01830, AT1G12423, TRM10, NF-YA6, PAO1, PEX1, AT5G05450, RBL6, UMAMIT42, AE7, HSF1,
AT4G15053, AT5G06580, PUB9, AT5G62900, AT5G02815, AT4G31530, AT5G12100, ATS1, SDG20, MS3, CAT9, AT1G15125, CFM2, ALDH5F1, AT4G27720, AT5G67411, AT1G71730, AT4G32160, AT3G01705, AT1G33260, GATA1, HIT3, VAMP711, AT3G09580, AT3G52060,
AT3G47836, ACD1-LIKE, AT5G06210, AT3G42725, EMB2219, PID2, NAC019, AT1G29760, AT1G10100, NOXY2, MTM1, AT5G51770, NHL22, TOM2B, LCV1, AT2G31410, AT5G01010, AT1G66800, WRKY39, AT5G26890, AT5G02450, AT3G56160, cpHsc70-2, AT5G57300, ASN3,
FLA20, AT3G15670, CXIP1, AT4G15820, IAA13, AT5G60710, AT2G47690, AT1G80750, AT2G44525, AT5G17270, RS2Z32, AT1G60380, AT5G05520, AT2G42230, AT5G61350, AT1G24050, ERF38, AT5G24450, VHP2;2, AT4G26555, MKK10, AT3G50790, BBM, SUVH3, AT5G20220,
FLU, AT3G19508, AT5G65305, AT3G42660, LKP2, ETR1, AT1G06470, SNL6, AT1G21350, AT1G33250, CRK24, AT1G14460, B160, MLH1, AT5G07135, AT2G34970, AGP9, AT4G37380, PMDH2, TBL30, AT4G13500, AT2G43870, CPR5, ESP1, PI-4KBETA1,
AT5G06043, AT1G21770, UMAMIT43-psi, AT3G51320, SECE1, AT1G09640, AT3G18950, EDA6, AT1G28160, AT1G49405, PLP8, AT5G58450, AT3G51325, AT3G53235, LFY, SHI, AT3G19360, AT2G43370, AT1G62790, PPR336, ITPK4, AT5G49560, PERK6, TIC21, HSI2,
NRPB2, AT3G56830, AT4G36550, AT4G36580, AT1G20580, OCT3, AT1G79060, AT2G21300, AT1G51310, PFK2, AT2G43930, RPL24, AT3G52960, NAC070, EX2, AT3G06780, AT5G14510, AT4G04360, ORP1A, AT5G08110, AT1G75810, AT5G66860, AT2G07741, MEE69, OFP16,
AT1G07310, AT1G56730, AT3G60730, AT5G66840, AT2G43720, AT3G45830, AT4G02820, AT1G56800, NAC3, MTO2, Tic22-III, TBL5, AT2G31981, AT3G49200, AT2G05590, AT5G58410, AT3G16710, HVA22K, AT5G55380, AT5G13760, LOH1, PS1, AT3G01360, ACC1, SETH5,
AT5G65495, AT5G07960, AT4G30690, AT2G31140, ASHR2, AT3G25190, AT5G58030, AT1G76590, scpl50, AT2G23120, AT5G56530, AT1G16025, AT1G79080, AT5G36280, AT5G27970, BPM4, AT1G03250, AT5G65400, AT2G27280, NRPC1, AT3G26890, AT1G51405, AT1G13550, TLP11, AT5G22320,
AT3G52520, AT5G61880, AT3G25910, AT5G10710, AT3G56120, MPK9, AT2G39518, AT2G27340, EMB2261, AT5G13780, AT5G02960, AT4G18400, AT2G21700, AT3G21215, AT3G05250, PLS, CDC48B, PMD2, ALPHA-VPE, AT1G54670, AT3G29330, MAKR1, ALG3, AT1G77400, ZIP6,
AT5G24880, AT4G31520, AT5G27390, FMO GS-OX5, MYB42, EMB2765, AT1G14300, AT4G38640, AT1G74270, AT3G44190, AT5G12850, AT3G19970, AT2G40460, MSR2, MAPKKK5, AT5G25070, MIR319b, AT1G71740, AT1G52220, AT4G25770, AT5G43680, MIR848, AT1G16800, MSH4, FLA10,
AQI, PHT4;5, emb1974, AT5G56325, AT3G02760, AT2G38830, AT5G14050, HVA22B, AT2G24390, AT3G49560, AT5G48530, AT3G51570, AT3G47020, CMT2, AT3G26730, PFK6, MES17, CNGC6, AT4G20760, AT3G08750, ENO1, AT5G56460, EMB1789, AT5G46390, AT3G49930,
AT4G39986, APG2, MORF6, AT5G25440, HDA14, AT1G71780, AT1G03150, AT1G50410, ISPF, PSB27, ECR1, AT2G45320, MEF29, AT2G18196, GCL2, ULT1, AT1G62421, CR4, AT2G17850, AT5G24980, AT1G59359, AT5G11850, AT5G35660, AT5G12310, AT1G16650,
AT3G58450, AT2G37240, APX6, AT4G26675, NF-YC1, BGLU46, AT4G01865, AT1G08710, PIP2A, AT1G29030, AT1G64107, AT4G24030, FEZ, AIRP2, AT1G56790, AT2G34000, CPK16, AT1G13610, AT1G34580, AT3G06320, PAR2, AT3G06980, FBH4, AT1G50510, AT2G27480,
AT5G41650, AT2G47844, AT2G07768, RBP45A, AT5G48240, AT4G36520, FIO1, PP2-A15, AT1G77260, AT3G19560, AT1G20060, AT1G71350, AT5G04885, AT1G11640, AT4G06534, EXPA4, AT1G16430, AT1G61415, AT3G25160, AGL30, AT1G15830, AT2G26490, DG1, AT5G18200, URED,
AT5G45660, LBD13, AT1G53330, LPPbeta, HSP60-2, AT5G02280, AT5G38840, AT-IE, AT1G49140, ROS3, AT2G31902, AT1G19980, AT3G06962, AT3G11470, AT5G63690, AT3G45050, AT4G02250, p24beta2, AT4G39404, AT5G62065, AT3G14120, SYP21, EXO70B2, GATA17, AT4G31020,
FC2, STK, AT2G43210, AT5G55670, AT4G15810, MFP2, AT5G48730, AN, RABA1i, AT1G05720, AT3G58600, AT1G28540, AT1G32620, LACS6, AT2G21350, AT4G25386, BSK11, AT5G51150, BZIP61, AT4G38552, AT2G01021, ASA2, AKR2, CNGC18, ET2,
AT4G17760, AT1G52930, AT1G71470, AT4G35510, AT4G32785, ATML1, AT3G26630, SK2, AT3G13223, PP7, AT5G02870, HB20, AT2G47340, AT1G77040, AT1G70150, AT4G23930, AT4G31810, AT4G08455, AT3G56770, AT2G20725, AT3G09630, P4H2, UNE11, ARR4, ENODL7,
AT3G30380, AT3G01170, AT5G05965, AT4G15020, AT2G44200, IMPA-7, KRP2, OTC, AT5G43870, AT3G60910, AT3G07055, AT2G38780, RMI1, AT1G80550, AT4G33905, AT2G37362, CCD7, AT2G23321, HB-8, AT1G74060, AT3G51980, SNM1, bHLH11, CCS, PUB17,
NDB2, SECA2, CFIM-25, AT5G67630, AT4G14270, AT1G53530, IRX9-L, AT4G30100, AT4G24025, AT5G17410, AT5G56940, AT1G04990, AT4G23820, AT4G39150, AT1G56740, AT1G14310, AT2G01070, ZEU1, AT3G04780, AT5G35100, AT2G39805, MLO7, AT3G44370, AT3G11640, AT4G37520,
EXL6, AT2G07763, PRS3, AT3G12510, AT3G48298, AT3G56020, AT5G64572, AT1G61880, AT5G63480, TAF15b, AT5G10660, AT1G05280, FAP1, ANT1, PTP1, AT4G30680, AT2G14255, PME44, AT5G44230, XIF, CPB, AT4G27890, AT1G16810, AT2G36240, VIP3,
AT2G01060, AT3G04820, AT2G42020, AT5G01712, AT2G41760, AT5G11960, AT1G35830, HSBP, AT2G18410, AT1G63850, MRH2, AT3G61010, AT5G04440, IMD2, PA200, AT2G47680, AT2G17860, AT5G27860, SEF, AT3G62920, AT5G32017, AT1G07170, HSFA7A, APG3, AT5G02830,
EMB1923, GNL1, AT4G39345, GRP2B, AT5G43590, AT1G44780, AT2G24380, TOM22-V, SCI1, AT3G01920, ORC4, AT5G10350, DHAR3, SNRK2.5, AT3G06970, AT1G08400, IPT1, AT5G62840, AT2G29060, AT4G21065, AT3G03100, RTL1, AT5G51140, AT1G28815, CSR1,
AT1G22410, AT3G47010, MGT7, AT1G12470, AT2G35490, CRK3, RD20, AT5G18540, AT1G11440, AT2G15440, AT3G47610, ATMG00960, AT3G10030, KDTA, AT4G19220, AT5G63020, AT1G02890, AT5G61550, AT5G60370, AT5G47180, AT5G07950, PRL1, PUT5, AT1G02600, AT2G24960,
AT1G08390, AT3G17626, CCR3, COR27, AT1G48550, AT2G43800, AT5G08540, AT1G12244, AT3G02420, STP9, IDD5, PSB28, ATRAD17, AMK2, AT3G12930, MMH-1, sks5, AT5G08415, AT1G72120, AT5G39410, AT5G06755, APC7, AT1G01890, AT1G18180, AT1G62590,
AT2G22420, AT1G74630, LFR, AT5G41640, AT5G53490, AT5G10130, AT5G27410, PRP39, PSAO, AT3G55410, RAD54, LHCB6, AT4G11300, AT1G22320, AT2G31725, CYCP1;1, AT2G35658, XPO1B, AT5G39535, AT2G44735, ATMG00640, NF-YB2, AT3G54930, AT5G45740, AGO3,
MES11, AT5G50090, ATRER1C1, TCP8, MSH3, AT1G73940, AT1G11125, LHCB4.2, ENODL8, OGG1, AT3G61810, AT5G63390, AT2G27505, TERT, rps15ab, FASS, AT4G08580, AT1G26160, AT2G21690, AT5G08090, WRKY25, AT5G05510, AT2G42240, LCV2, E1 ALPHA,
ELP2, AT5G55600, AT1G60080, ELF4-L1, AT5G47030, RAP2.9, AT3G17740, AT1G51090, AT1G49150, SETH3, MYB97, UPL1, AT4G19190, RLT2, AT5G50890, AT1G65080, AT3G62950, AT2G47870, AT1G78250, AT3G51190, AT5G24740, UGP2, AT3G16010, AT2G14830, SUS2,
PEX13, PIPK11, E2F1, AT5G05985, AT2G26850, AT1G71280, P5CS1, AT2G07746, AT1G48560, UMAMIT24, UCH1, ATMAP65-6, AT3G18535, FACE2, TOC1, ENA, AT1G77770, AT1G22860, EMB2757, AT3G48490, MRL1, AT5G47090, AT5G01780, SEN1, CIL,
PDX1.1, WAG1, AT2G20740, AT4G38120, AT4G16400, AT4G24070, AT1G13820, AT2G20060, AT2G45530, AT5G49500, AT4G34180, AT1G70640, AT3G63400, AT2G19730, 4CL1, AT4G22290, AT3G09500, AT4G25410, ILP1, AT5G04480, AT3G17620, AT2G25740, emb2731, AT5G05670, CalS7,
AT3G14880, AT5G49840, ANTR2, AT4G31695, HIT1, CPK1, AT3G52790, EIF4B1, AT4G21720, AT2G43550, AT4G30640, AT2G42270, CHR8, AT3G13740, AT1G04470, AT1G32610, AT5G24879, FU, NUDX25, PREP2, AT2G39020, AT1G06720, XXT5, FUT13, IAA19,
ARR3, AT2G16760, AT5G53850, AT3G15260, AT5G07315, AT2G41225, AT3G12970, AT3G01940, HB51, FHY1, AT4G01290, AMT1;1, AT1G74929, NSN1, AT4G04940, AT5G29560, AT2G27330, AT1G62680, MIR161, AT1G08280, AT1G10740, TAF12, LARP6c, AT1G65070, RUS1,
ATPXG2, WOX11, COS1, AT3G61826, AT4G07950, AT2G36300, AT5G01710, SDH1-2, AT3G61420, ATMG00400, AT1G20550, TPP2, AT3G19274, AT3G57490, AT2G43235, AT5G11840, AT5G47690, AT3G05220, AT2G41830, RHB1A, AT1G05840, NLA, AT2G03660, AT5G55580, ATMG00950,
AT1G79780, AT5G16940, APL4, AT1G72500, AT2G33847, AT1G70590, AT3G61160, AT5G15400, AT1G12030, EC1.4, AT1G61700, PnsB1, AT4G38890, AT1G31870, HPL1, AT5G05330, AT2G05910, TIM23-1, VAB1, AT4G26225, CM3, AT3G10113, AT1G44770, AT1G54070, AT2G43871,
AT1G54680, AT3G05000, AT5G17370, RIE1, SDH2-3, CDPK6, AT2G06960, ABCI21, AT2G43760, BAC2, AT3G04830, AT3G62620, AT4G00305, CBL3, AT2G33140, AT1G04590, AT5G51900, RABA4a, AT4G27590, AT5G52960, ER-ANT1, CNGC16, AT1G21320, BIO2, AT2G33705,
AUG6, AT2G44198, EMB1303, AT1G73470, OPT4, TSA1, AT2G13550, TET12, FLA12, AT5G27400, AT1G11510, AT1G69050, AT3G21371, PAI1, BMY2, AT1G72100, AT4G29870, SSR16, AT2G28790, ABCB12, AT1G01920, AT3G47840, AT1G21327, AXS1, AT1G66510,
AT5G44330, AT4G28362, AT1G10330, DBP1, GSL8, AT5G15008, OSM34, GLC, AT3G20730, AT5G41690, MYB11, AT5G21378, AT2G36150, EMB3142, PRA1.A2, BB, NAC077, ABCI19, AT-HF, SVR1, AT5G38212, AT5G16340, AT1G07615, AT2G22530, GALS1,
AT4G27870, AT5G58000, GR-RBP2, MSH2, AT4G37530, AT1G22730, AT1G79290, NIMIN-3, AT3G08910, NF-YC11, AT5G07140, IMS1, AT1G24040, AT4G10815, AT5G49110, AT2G33420, ELF4, EMB1687, SEC15B, SIP2, DAA1, AT5G63070, AT3G56870, SRF6, AT1G17330,
AT2G45685, AT5G03890, CKB2, UNE2, AT4G00585, AT1G49650, AT5G18390, EMB3129, AT2G20920, QQT1, AT4G33760, AT3G23370, AT1G12790, PYM, AT2G19630, AT2G24370, AT2G21360, AT3G60920, AT4G14358, CRF1, AT1G72030, ATG10, AT3G04160, AT3G45820, AT5G65220,
AT2G02400, IDH1, AT1G75335, PTAC6, AT1G10320, AT4G31430, ABCI20, AT3G52070, AT1G31410, CWINV5, AT1G65030, AT1G31460, AT5G23280, PHT2;1, AT1G10720, AT5G12320, AT1G49170, GT18, VPS20.1, AT4G35270, AT4G08460, MYB122, AT3G18410, AT1G14686, AT4G36050,
AT5G45580, AT4G40050, AT1G01910, TPR16, FtsHi1, LWD2, CIB22, cPT9, AT4G34840, AT1G18280, AT3G22100, MYC3, AT1G02160, AT2G44255, AT4G35730, ATOEP16-2, AT4G17360, LTPG1, AT1G24350, PRP39-2, POR C, EX1, AT5G50460, AT5G14035, OPT9,
AT3G58640, AT5G14680, AT1G74370, GID1C, PLAT3, AT3G44010, SAR1, AT5G58530, ATPD, AT5G19570, QUA1, AT5G07152, AT1G33290, AT4G36808, AT1G52510, ACT8, AT1G44414, RLP51, AT1G71000, AT2G48080, AT1G72020, PGSIP6, AT4G39745, AT1G07160, AT2G36430,
ARP, AT5G01760, AT1G09421, AT1G14345, AT3G18870, AT3G29763, ASG3, AT2G47360, AT2G17020, PEP, ACP4, AT1G12800, SKIP2, AT1G62333, AT5G64220, AT4G26400, VAMP714, AT5G61865, AT1G53325, AT4G26230, AT2G23390, AT5G61620, AT5G05990, PFD3, AT3G13277,
ATMG00410, UMAMIT23, ATXR5, RANGAP1, Fes1C, SOX, AT2G03667, AT1G73820, AT5G11760, TIM17-1, AT3G07530, AT5G02970, A/N-InvB, AT3G25716, MEE16, AT1G63980, AT5G65260, AT1G73750, AT2G21780, NAP57, AT3G50540, AT5G41761, AT2G38695, TAF15, AT3G57157,
AT1G71460, HOS1, AT1G32530, AT5G14240, PRR9, AT2G36140, PDCB5, AT3G22980, AT4G26120, ABO6, WIP5, AT5G17360, PHB4, AT1G65020, RBL2, AT4G14920, AT1G32630, AT1G21651, DIC3, AT4G06599, AT1G02110, AT1G20065, AT4G13030, AT5G65170, AT4G25660,
AT3G03150, AT5G67010, AT5G18920, AT3G58110, AT5G02570, HB26, FLN2, OLEO1, AT5G58480, AT5G63550, FEI1, ADR1-L2, SHP1, AT2G39000, AT1G57850, AT2G45023, MES13, EMB93, AT5G06670, BAM7, AT4G38050, ATSUV3, AT5G58980, ALF4, AT5G46430,
AT4G20790, DDL, NF-YB10, AT3G52460, LPA1, AT2G43140, AT3G07760, AT3G06180, SDHAF2, AT4G18940, ABA1, AT2G11271, AT3G16990, VRN5, AT4G38140, AT2G30362, AT5G57310, BARD1, AT3G14920, SAC3B, GIP1, APG10, RARE1, PDE320, MEF19,
emb1967, AT1G78990, HMG2, AT5G04810, TIFY10B, GSL11, AT1G33415, HA2, AT4G02320, AGP16, AT4G02465, AT5G54980, AT4G15730, AT3G26130, AT4G15010, AT1G34360, AT2G37585, AT1G27520, AT5G55110, AT1G44960, AT2G35859, emb1473, GPCR, AT1G48640, CRR3,
AT1G20990, AT2G47020, COPT2, WRKY15, CAT5, AT3G10630, MGT5, NOL, ATDAD1, AT2G40760, AT5G53742, AT2G04540, AT2G19410, RAB7B, AT3G63540, AT1G08750, DPMS1, AT5G25754, LHCA4, AT4G14190, AT3G10470, AT3G45400, AT4G19150, AT5G45700, AT1G64618,
AT4G23520, MYB119, NADK3, ORC3, AT5G55220, AT1G63110, AT2G17030, AT1G65230, AT2G47530, AT5G10700, LSP1, ITPK1, AT3G49370, AT1G27880, AT5G58610, AT1G23670, COP13, MBD5, AT1G72170, AT5G15190, NF-YB11, AT1G08410, CLE40, RPN12a, AT5G16860,
AT1G33330, AT3G04732, AT2G20784, IAA12, AT1G48950, AT2G44040, NHL25, AT2G43110, AT1G20480, CML37, MOS7, AT1G71850, APC3, AT4G14320, HY5, PR4, AT2G31018, EMB2762, AT4G00590, MYB5, AT5G01940

Regulon: ESE3 targets
Transcription factor gene: AT5G25190
Family: ERF
Product: Integrase-type DNA-binding superfamily protein
